Organism: Candidatus Mesenet longicola. Proteins placed by automatic annotation (unreviewed entries).

Sub-pathway: XMP from IMP
Step 1 of 1: IMP dehydrogenase (EC 1.1.1.205). Genes: guaB (sL5_04830, A0A8J3HUU5)
  IMP + NAD(+) + H2O = XMP + NADH + H(+) [RHEA:11708]

Pathway: XMP biosynthesis via de novo pathway (purine metabolism) in Candidatus Mesenet longicola.
